Metabolic network seed_Seed272947_1 of Rickettsia prowazekii (strain Madrid E): one group of reactions.

- L-Glutamate:NADP+ oxidoreductase (transaminating) (rxn00085): NADP(+) + 2 L-glutamate <=> 2-oxoglutarate + NADPH + H(+) + L-glutamine [cytoplasm]. Genes: peg.5 and peg.6
- L-glutamate:NAD+ oxidoreductase (deaminating) (rxn00182): NADH + 2-oxoglutarate + H(+) + NH4(+) <=> NAD(+) + L-glutamate + H2O [cytoplasm]. Genes: peg.714

Group: Oxidoreductases: acting on the CH-NH2 group of donors (EC 1.4)
